Nucleotide metabolism > purines > salvage pathway > hypoxanthine/guanine phosphoribosyltransferase
Sorghum bicolor, MapMan bin assignment (PLAZA 5.0)

Identifier: 6.1.3.2
Parent bin: Nucleotide metabolism > purines > salvage pathway

Genes assigned to this bin (1):
- LOC8064204 (hypoxanthine-guanine phosphoribosyltransferase)
